# Syncephalis pseudoplumigaleata Benny S71-1 single-cell v1.0 (Synps1)

Carbohydrate-active enzymes of this genome, by CAZy family (JGI protein ids).
Taxonomy ID: 78910
Lineage: cellular organisms; Eukaryota; Opisthokonta; Fungi; Fungi incertae sedis; Zoopagomycota; Zoopagomycotina; Zoopagomycetes; Zoopagales; Piptocephalidaceae
PMID: 30297742
Glycoside Hydrolases (GH) in 46 proteins; GlycosylTransferases (GT) in 43 proteins; Carbohydrate Esterases (CE) in 10 proteins; Auxiliary Activitys (AA) in 5 proteins; Carbohydrate-Binding Modules (CBM) in 8 proteins

GH5 (4): 7918; 19234; 21479; 24024
GH8 (1): 21651
GH9 (3): 5702; 16111; 3066
GH13 (1): 11833
GH13+GH133 (1): 12276
GH15 (2): 32338; 12995
GH16 (6): 7843; 20935; 23313; 29253; 21554; 2265
GH17 (2): 13558; 9157
GH18 (6): 17672; 28001; 10108; 5872; 14382; 18019
GH23 (1): 20482
GH31 (1): 4232
GH37 (2): 33231; 21714
GH38 (1): 22450
GH46 (2): 14549; 17048
GH47 (4): 28005; 22018; 2315; 23090
GH63 (1): 33211
GH72+CBM43 (1): 22026
GH81 (1): 30028
GH132 (1): 3184
GHnc (2): 17845; 20630
GT1 (6): 28533; 22842; 28891; 21794; 3397; 30007
GT2 (10): 16324; 17336; 23533; 24274; 2717; 32902; 14215; 14955; 14056; 20375
GT3 (1): 17239
GT4 (3): 18768; 21239; 29529
GT20 (2): 12655; 1797
GT22 (4): 22880; 29175; 30999; 12080
GT24 (1): 3766
GT34 (1): 23869
GT39 (5): 12331; 8818; 16031; 24705; 7998
GT41 (1): 24311
GT48 (1): 12312
GT50 (1): 27502
GT57 (1): 16616
GT62 (2): 12342; 7299
GT66 (1): 27820
GT76 (1): 12045
GTnc (2): 12796; 24045
CE4 (4): 12548; 4966; 5649; 2839
CE9 (1): 14785
CEnc (4): 27164; 27168; 27165; 29835
AA6 (4): 18938; 3673; 13780; 13952
AA11 (1): 2313
CBM18+CBM18 (1): 32107
CBM18+CE4 (1): 16424
CBM18+GH16 (1): 23319
CBM19 (1): 31756
CBM48 (1): 17950
CBM48+GH13 (1): 32707
CBM63 (1): 24482